# CISD3
Organism: Homo sapiens
Evidence: text mining, prediction, high-throughput screens or automatic expansion of pathway diagrams; not curated as such by hand
Identifier: P0C7P0
Protein name: CDGSH iron-sulfur domain-containing protein 3, mitochondrial

Text-mined or predicted regulation:
- Transcription factors without a cited paper, each regulates transcription of CISD3: CTCF [ENCODE-proximal, HOCOMOCO, PAZAR, DoRothEA confidence C]; E2F4 [ARACNe-GTEx, PAZAR, DoRothEA confidence D]; ETS1, HNF4A, TFAP2C [PAZAR, DoRothEA confidence D]

Intercellular roles and location: intracellular